Methylglyoxal degradation in Crocosphaera subtropica ATCC 51142

Class: Secondary metabolite metabolism. Proteins placed by automatic annotation (unreviewed entries).

Sub-pathway: (R)-lactate from methylglyoxal
Step 1 of 2: lactoylglutathione lyase (EC 4.4.1.5). Genes: gloA (cce_2884, B1WV35)
  (R)-S-lactoylglutathione = methylglyoxal + glutathione [RHEA:19069]
